Organism: Brenneria rubrifaciens. Proteins placed by automatic annotation (unreviewed entries).

Sub-pathway: phosphatidylethanolamine from CDP-diacylglycerol
Step 2 of 2: phosphatidylserine decarboxylase (EC 4.1.1.65). Genes: psd (EH207_15015, A0A4P8QSY7)
  a 1,2-diacyl-sn-glycero-3-phospho-L-serine + H(+) = a 1,2-diacyl-sn-glycero-3-phosphoethanolamine + CO2 [RHEA:20828]

Pathway: phosphatidylethanolamine biosynthesis (phospholipid metabolism) in Brenneria rubrifaciens.
